Valine, leucine and isoleucine degradation in unclassified Clostridiales 5 (metagenomic species pangenome msp_1993)
Subsystem of Gut microbiome atlas model msp_1993, a genome-scale metabolic model of unclassified Clostridiales 5 (metagenomic species pangenome msp_1993). It holds 3 reactions.
The model file names no subsystems; reactions are grouped by the subsystem or pathway that their identifiers have in BiGG, VMH, KEGG or MetaCyc, so a group may be only a fragment of its pathway.

- 3-Hydroxyisovaleryl-CoA -> H2O + Dimethylacryloyl-CoA in the cytosol. 3-Hydroxyisopentyl-CoA hydro-lyase (EC 4.2.1.17), no gene assigned.
- 2-methyl-3-hydroxy-butyryl-CoA <-> H2O + Tiglyl-CoA in the cytosol. (2S,3S)-3-Hydroxy-2-methylbutanoyl-CoA hydro-liase (EC 4.2.1.17), no gene assigned.
- H2O + Methacrylyl-CoA <-> (S)-3-Hydroxyisobutyryl-CoA in the cytosol. (S)-3-Hydroxyisobutyryl-CoA hydro-lyase (EC 4.2.1.17), no gene assigned.